Cytoskeleton organisation > plastid movement
Oryza sativa Kitaake, MapMan bin assignment (PLAZA 5.0)

Identifier: 20.5
Parent bin: Cytoskeleton organisation
Child terms with annotated genes: Cytoskeleton organisation > plastid movement > motility factor (CHUP) (2); Cytoskeleton organisation > plastid movement > accessory motility factor (KAC) (1); Cytoskeleton organisation > plastid movement > actin filament-bundling factor (THRUMIN) (1); Cytoskeleton organisation > plastid movement > actin stability factor (PMI1) (2); Cytoskeleton organisation > plastid movement > actin stability co-factor (PMIR) (1); Cytoskeleton organisation > plastid movement > actin filament reorganisation factor (JAC1) (1); Cytoskeleton organisation > plastid movement > WEB1-PMI2 actin filament reorganisation complex (3)

Cytoskeleton organisation > plastid movement > motility factor (CHUP) (2):
OsKitaake11g000800, OsKitaake12g003900

Cytoskeleton organisation > plastid movement > accessory motility factor (KAC) (1):
OsKitaake06g080800

Cytoskeleton organisation > plastid movement > actin filament-bundling factor (THRUMIN) (1):
- OsKitaake01g096000

Cytoskeleton organisation > plastid movement > actin stability factor (PMI1) (2):
OsKitaake09g192400 OsKitaake10g176101

Cytoskeleton organisation > plastid movement > actin stability co-factor (PMIR) (1):
- OsKitaake01g301300

Cytoskeleton organisation > plastid movement > actin filament reorganisation factor (JAC1) (1):
- OsKitaake03g075400

Cytoskeleton organisation > plastid movement > WEB1-PMI2 actin filament reorganisation complex (3):
OsKitaake03g206000 OsKitaake07g231600 OsKitaake01g287500
